Organism: Sorghum bicolor
Source: PlantRegMap (part 1 of 2)
Method: promoter scan with the factor's binding motif, no further support

Genes with the motif in their promoter (2237):
Sobic.001G000100, Sobic.001G002650, Sobic.001G002700, Sobic.001G002900, Sobic.001G003100, Sobic.001G003600, Sobic.001G004400, Sobic.001G005400, Sobic.001G007000, Sobic.001G007700, Sobic.001G009600, Sobic.001G010600, Sobic.001G012000, Sobic.001G012600, Sobic.001G012700, Sobic.001G015400, Sobic.001G015500, Sobic.001G015800, Sobic.001G017100, Sobic.001G018400, Sobic.001G019500, Sobic.001G021700, Sobic.001G024500, Sobic.001G025300, Sobic.001G026400,
Sobic.001G033701, Sobic.001G033800, Sobic.001G034500, Sobic.001G038900, Sobic.001G040800, Sobic.001G042600, Sobic.001G044600, Sobic.001G045400, Sobic.001G045600, Sobic.001G046500, Sobic.001G048900, Sobic.001G049900, Sobic.001G050000, Sobic.001G050300, Sobic.001G050900, Sobic.001G052000, Sobic.001G052200, Sobic.001G054500, Sobic.001G055800, Sobic.001G056400, Sobic.001G057200, Sobic.001G058700, Sobic.001G060800, Sobic.001G063200, Sobic.001G064300,
Sobic.001G064900, Sobic.001G073900, Sobic.001G077000, Sobic.001G081800, Sobic.001G082600, Sobic.001G083400, Sobic.001G083800, Sobic.001G085700, Sobic.001G091600, Sobic.001G093600, Sobic.001G096100, Sobic.001G096900, Sobic.001G097700, Sobic.001G097800, Sobic.001G098500, Sobic.001G098700, Sobic.001G105800, Sobic.001G106200, Sobic.001G106500, Sobic.001G108300, Sobic.001G110150, Sobic.001G110950, Sobic.001G112900, Sobic.001G113700, Sobic.001G114300,
Sobic.001G114550, Sobic.001G118300, Sobic.001G120750, Sobic.001G120800, Sobic.001G121800, Sobic.001G124900, Sobic.001G128000, Sobic.001G129600, Sobic.001G129750, Sobic.001G130700, Sobic.001G132000, Sobic.001G132900, Sobic.001G133100, Sobic.001G137900, Sobic.001G138800, Sobic.001G139200, Sobic.001G140000, Sobic.001G140400, Sobic.001G140900, Sobic.001G141600, Sobic.001G142000, Sobic.001G145400, Sobic.001G145600, Sobic.001G151900, Sobic.001G152320,
Sobic.001G158966, Sobic.001G159500, Sobic.001G161500, Sobic.001G162233, Sobic.001G163800, Sobic.001G164100, Sobic.001G166000, Sobic.001G166200, Sobic.001G166800, Sobic.001G168100, Sobic.001G168800, Sobic.001G170500, Sobic.001G171300, Sobic.001G171900, Sobic.001G172100, Sobic.001G173000, Sobic.001G173150, Sobic.001G173251, Sobic.001G173700, Sobic.001G174100, Sobic.001G177000, Sobic.001G177200, Sobic.001G177300, Sobic.001G178000, Sobic.001G178900,
Sobic.001G180000, Sobic.001G180400, Sobic.001G182300, Sobic.001G185500, Sobic.001G186800, Sobic.001G187300, Sobic.001G187400, Sobic.001G187500, Sobic.001G189400, Sobic.001G189800, Sobic.001G190300, Sobic.001G190700, Sobic.001G192250, Sobic.001G192750, Sobic.001G193200, Sobic.001G195866, Sobic.001G197000, Sobic.001G199200, Sobic.001G202266, Sobic.001G204000, Sobic.001G205500, Sobic.001G205950, Sobic.001G207200, Sobic.001G207633, Sobic.001G208100,
Sobic.001G210600, Sobic.001G211500, Sobic.001G214300, Sobic.001G214800, Sobic.001G215400, Sobic.001G220300, Sobic.001G220400, Sobic.001G223550, Sobic.001G224700, Sobic.001G225200, Sobic.001G225500, Sobic.001G225700, Sobic.001G228200, Sobic.001G229300, Sobic.001G230100, Sobic.001G230200, Sobic.001G231100, Sobic.001G232400, Sobic.001G232600, Sobic.001G233700, Sobic.001G235600, Sobic.001G235900, Sobic.001G236400, Sobic.001G238200, Sobic.001G240300,
Sobic.001G240800, Sobic.001G244100, Sobic.001G247000, Sobic.001G247700, Sobic.001G247800, Sobic.001G250150, Sobic.001G251100, Sobic.001G251500, Sobic.001G251600, Sobic.001G252050, Sobic.001G252101, Sobic.001G252700, Sobic.001G254700, Sobic.001G254800, Sobic.001G255300, Sobic.001G257650, Sobic.001G258700, Sobic.001G259100, Sobic.001G259300, Sobic.001G261416, Sobic.001G261597, Sobic.001G265100, Sobic.001G267050, Sobic.001G268550, Sobic.001G269501,
Sobic.001G273600, Sobic.001G275100, Sobic.001G275900, Sobic.001G279300, Sobic.001G279701, Sobic.001G285400, Sobic.001G287201, Sobic.001G290100, Sobic.001G290600, Sobic.001G290700, Sobic.001G290832, Sobic.001G292700, Sobic.001G293200, Sobic.001G293900, Sobic.001G295400, Sobic.001G302200, Sobic.001G302732, Sobic.001G304700, Sobic.001G305350, Sobic.001G306400, Sobic.001G306800, Sobic.001G308450, Sobic.001G312200, Sobic.001G314100, Sobic.001G315901,
Sobic.001G317950, Sobic.001G320900, Sobic.001G325700, Sobic.001G326400, Sobic.001G326900, Sobic.001G329701, Sobic.001G330400, Sobic.001G330500, Sobic.001G330925, Sobic.001G332200, Sobic.001G335600, Sobic.001G339801, Sobic.001G340800, Sobic.001G341550, Sobic.001G343700, Sobic.001G347901, Sobic.001G350300, Sobic.001G352666, Sobic.001G354700, Sobic.001G357300, Sobic.001G357700, Sobic.001G359000, Sobic.001G359300, Sobic.001G361300, Sobic.001G362200,
Sobic.001G363400, Sobic.001G364300, Sobic.001G366300, Sobic.001G366800, Sobic.001G370750, Sobic.001G372000, Sobic.001G372400, Sobic.001G373000, Sobic.001G373850, Sobic.001G374100, Sobic.001G377000, Sobic.001G383400, Sobic.001G383600, Sobic.001G384100, Sobic.001G393500, Sobic.001G406400, Sobic.001G407200, Sobic.001G409850, Sobic.001G410500, Sobic.001G411600, Sobic.001G412500, Sobic.001G414500, Sobic.001G415100, Sobic.001G416000, Sobic.001G416100,
Sobic.001G419400, Sobic.001G419900, Sobic.001G422432, Sobic.001G422600, Sobic.001G430000, Sobic.001G436300, Sobic.001G443300, Sobic.001G443400, Sobic.001G444500, Sobic.001G445400, Sobic.001G448750, Sobic.001G450050, Sobic.001G451600, Sobic.001G451800, Sobic.001G455900, Sobic.001G458500, Sobic.001G460900, Sobic.001G466000, Sobic.001G466100, Sobic.001G467500, Sobic.001G468600, Sobic.001G468900, Sobic.001G469400, Sobic.001G470000, Sobic.001G470200,
Sobic.001G470500, Sobic.001G470700, Sobic.001G472050, Sobic.001G475000, Sobic.001G475500, Sobic.001G476900, Sobic.001G481201, Sobic.001G482300, Sobic.001G482700, Sobic.001G483400, Sobic.001G483900, Sobic.001G487400, Sobic.001G487800, Sobic.001G489800, Sobic.001G489900, Sobic.001G494350, Sobic.001G494600, Sobic.001G494900, Sobic.001G495116, Sobic.001G498600, Sobic.001G500500, Sobic.001G501000, Sobic.001G501100, Sobic.001G503400, Sobic.001G503600,
Sobic.001G505300, Sobic.001G508466, Sobic.001G510100, Sobic.001G510300, Sobic.001G510400, Sobic.001G514300, Sobic.001G517800, Sobic.001G519400, Sobic.001G519600, Sobic.001G523200, Sobic.001G527600, Sobic.001G532300, Sobic.001G532600, Sobic.001G532800, Sobic.001G533600, Sobic.001G534300, Sobic.001G534466, Sobic.001G535900, Sobic.001G538000, Sobic.001G538866, Sobic.001G538932, Sobic.001G539700, Sobic.001G539820, Sobic.001G539880, Sobic.001G539940,
Sobic.001G540000, Sobic.001G540100, Sobic.001G542100, Sobic.001G542150, Sobic.001G542200, Sobic.001G542700, Sobic.001G543300, Sobic.001G543400, Sobic.002G000800, Sobic.002G002900, Sobic.002G004200, Sobic.002G004400, Sobic.002G005200, Sobic.002G006100, Sobic.002G007600, Sobic.002G008300, Sobic.002G009500, Sobic.002G011400, Sobic.002G015200, Sobic.002G015500, Sobic.002G016700, Sobic.002G017300, Sobic.002G018000, Sobic.002G018500, Sobic.002G018700,
Sobic.002G020200, Sobic.002G020600, Sobic.002G021300, Sobic.002G023900, Sobic.002G025200, Sobic.002G027166, Sobic.002G027500, Sobic.002G028100, Sobic.002G029500, Sobic.002G031400, Sobic.002G032033, Sobic.002G032100, Sobic.002G034301, Sobic.002G034900, Sobic.002G035733, Sobic.002G036800, Sobic.002G040400, Sobic.002G042700, Sobic.002G043201, Sobic.002G043500, Sobic.002G045000, Sobic.002G045600, Sobic.002G049600, Sobic.002G050300, Sobic.002G051750,
Sobic.002G058200, Sobic.002G064750, Sobic.002G065900, Sobic.002G066350, Sobic.002G069000, Sobic.002G070300, Sobic.002G075800, Sobic.002G075900, Sobic.002G078200, Sobic.002G079500, Sobic.002G080000, Sobic.002G080400, Sobic.002G082000, Sobic.002G082950, Sobic.002G083332, Sobic.002G089500, Sobic.002G090300, Sobic.002G090600, Sobic.002G096900, Sobic.002G097500, Sobic.002G098600, Sobic.002G104400, Sobic.002G108900, Sobic.002G110100, Sobic.002G111600,
Sobic.002G112100, Sobic.002G116900, Sobic.002G117100, Sobic.002G118101, Sobic.002G119000, Sobic.002G119200, Sobic.002G120300, Sobic.002G124766, Sobic.002G125300, Sobic.002G126600, Sobic.002G129500, Sobic.002G129700, Sobic.002G132600, Sobic.002G133800, Sobic.002G135500, Sobic.002G136200, Sobic.002G137000, Sobic.002G141900, Sobic.002G142200, Sobic.002G142500, Sobic.002G148851, Sobic.002G150932, Sobic.002G151200, Sobic.002G151300, Sobic.002G151500,
Sobic.002G152800, Sobic.002G156200, Sobic.002G156700, Sobic.002G158900, Sobic.002G163000, Sobic.002G163700, Sobic.002G166400, Sobic.002G167100, Sobic.002G167300, Sobic.002G168100, Sobic.002G171901, Sobic.002G173100, Sobic.002G173300, Sobic.002G174200, Sobic.002G175300, Sobic.002G175400, Sobic.002G176000, Sobic.002G176500, Sobic.002G178800, Sobic.002G179400, Sobic.002G179500, Sobic.002G181300, Sobic.002G181450, Sobic.002G182900, Sobic.002G187200,
Sobic.002G189400, Sobic.002G192600, Sobic.002G193300, Sobic.002G193400, Sobic.002G193800, Sobic.002G194100, Sobic.002G194300, Sobic.002G194400, Sobic.002G195066, Sobic.002G195100, Sobic.002G197500, Sobic.002G197650, Sobic.002G198500, Sobic.002G199200, Sobic.002G201300, Sobic.002G204350, Sobic.002G206500, Sobic.002G207700, Sobic.002G207900, Sobic.002G212601, Sobic.002G212800, Sobic.002G213300, Sobic.002G215600, Sobic.002G217600, Sobic.002G218600,
Sobic.002G220000, Sobic.002G220700, Sobic.002G222600, Sobic.002G227700, Sobic.002G228100, Sobic.002G231000, Sobic.002G231100, Sobic.002G232200, Sobic.002G232300, Sobic.002G233900, Sobic.002G236500, Sobic.002G237000, Sobic.002G237100, Sobic.002G238700, Sobic.002G239101, Sobic.002G241500, Sobic.002G243900, Sobic.002G245300, Sobic.002G247200, Sobic.002G248300, Sobic.002G250100, Sobic.002G253900, Sobic.002G256100, Sobic.002G256601, Sobic.002G258400,
Sobic.002G261400, Sobic.002G261900, Sobic.002G262850, Sobic.002G264500, Sobic.002G265800, Sobic.002G266400, Sobic.002G270733, Sobic.002G272250, Sobic.002G274700, Sobic.002G275500, Sobic.002G275900, Sobic.002G276000, Sobic.002G276400, Sobic.002G277500, Sobic.002G277800, Sobic.002G278400, Sobic.002G281600, Sobic.002G283400, Sobic.002G284701, Sobic.002G286500, Sobic.002G291400, Sobic.002G298500, Sobic.002G298800, Sobic.002G303300, Sobic.002G304000,
Sobic.002G312900, Sobic.002G313400, Sobic.002G315100, Sobic.002G315900, Sobic.002G316600, Sobic.002G320700, Sobic.002G320800, Sobic.002G321300, Sobic.002G322500, Sobic.002G323300, Sobic.002G325100, Sobic.002G326500, Sobic.002G327400, Sobic.002G328900, Sobic.002G329700, Sobic.002G330900, Sobic.002G334000, Sobic.002G335000, Sobic.002G335100, Sobic.002G335300, Sobic.002G339800, Sobic.002G344201, Sobic.002G347900, Sobic.002G348100, Sobic.002G348850,
Sobic.002G351400, Sobic.002G353900, Sobic.002G355600, Sobic.002G366300, Sobic.002G368100, Sobic.002G369301, Sobic.002G372700, Sobic.002G376900, Sobic.002G377100, Sobic.002G377300, Sobic.002G379201, Sobic.002G379600, Sobic.002G380500, Sobic.002G380600, Sobic.002G381600, Sobic.002G382600, Sobic.002G383500, Sobic.002G385400, Sobic.002G385450, Sobic.002G386200, Sobic.002G387100, Sobic.002G387900, Sobic.002G389400, Sobic.002G391501, Sobic.002G392500,
Sobic.002G394300, Sobic.002G394550, Sobic.002G394600, Sobic.002G395100, Sobic.002G396100, Sobic.002G398500, Sobic.002G398800, Sobic.002G399600, Sobic.002G400200, Sobic.002G401400, Sobic.002G403300, Sobic.002G406000, Sobic.002G406300, Sobic.002G409300, Sobic.002G410850, Sobic.002G412100, Sobic.002G412800, Sobic.002G413700, Sobic.002G416500, Sobic.002G416600, Sobic.002G416900, Sobic.002G417101, Sobic.002G418300, Sobic.002G419200, Sobic.002G419500,
Sobic.002G420200, Sobic.002G421800, Sobic.002G423000, Sobic.002G423901, Sobic.002G424550, Sobic.002G425300, Sobic.002G427050, Sobic.002G427500, Sobic.002G427600, Sobic.002G428501, Sobic.002G430100, Sobic.002G431000, Sobic.002G431700, Sobic.003G000200, Sobic.003G000600, Sobic.003G003900, Sobic.003G007200, Sobic.003G007600, Sobic.003G009200, Sobic.003G009600, Sobic.003G010400, Sobic.003G010650, Sobic.003G015300, Sobic.003G019300, Sobic.003G019600,
Sobic.003G020200, Sobic.003G020800, Sobic.003G021500, Sobic.003G024800, Sobic.003G026100, Sobic.003G028400, Sobic.003G029300, Sobic.003G029350, Sobic.003G029900, Sobic.003G030100, Sobic.003G030700, Sobic.003G030800, Sobic.003G031100, Sobic.003G032800, Sobic.003G033200, Sobic.003G035266, Sobic.003G037400, Sobic.003G037700, Sobic.003G039400, Sobic.003G040700, Sobic.003G042150, Sobic.003G042400, Sobic.003G043550, Sobic.003G043800, Sobic.003G044500,
Sobic.003G044600, Sobic.003G045200, Sobic.003G048300, Sobic.003G050600, Sobic.003G051900, Sobic.003G052500, Sobic.003G053001, Sobic.003G054900, Sobic.003G056250, Sobic.003G056800, Sobic.003G062300, Sobic.003G063700, Sobic.003G063900, Sobic.003G068300, Sobic.003G068750, Sobic.003G068950, Sobic.003G070100, Sobic.003G070400, Sobic.003G071000, Sobic.003G073100, Sobic.003G073540, Sobic.003G074400, Sobic.003G074600, Sobic.003G075200, Sobic.003G076800,
Sobic.003G077001, Sobic.003G078000, Sobic.003G078100, Sobic.003G078300, Sobic.003G078900, Sobic.003G081601, Sobic.003G082300, Sobic.003G082800, Sobic.003G083300, Sobic.003G084400, Sobic.003G087100, Sobic.003G088300, Sobic.003G088400, Sobic.003G089000, Sobic.003G089400, Sobic.003G089650, Sobic.003G089700, Sobic.003G090200, Sobic.003G090800, Sobic.003G090900, Sobic.003G091400, Sobic.003G093000, Sobic.003G095100, Sobic.003G095500, Sobic.003G102400,
Sobic.003G103000, Sobic.003G106900, Sobic.003G107700, Sobic.003G110600, Sobic.003G113200, Sobic.003G114500, Sobic.003G117400, Sobic.003G121500, Sobic.003G123500, Sobic.003G123700, Sobic.003G124200, Sobic.003G124600, Sobic.003G130100, Sobic.003G130800, Sobic.003G134100, Sobic.003G134700, Sobic.003G135400, Sobic.003G137200, Sobic.003G137400, Sobic.003G139366, Sobic.003G141000, Sobic.003G144900, Sobic.003G145000, Sobic.003G149100, Sobic.003G152200,
Sobic.003G153150, Sobic.003G156000, Sobic.003G156400, Sobic.003G157500, Sobic.003G158201, Sobic.003G159450, Sobic.003G160600, Sobic.003G164200, Sobic.003G167850, Sobic.003G167875, Sobic.003G168100, Sobic.003G175666, Sobic.003G175950, Sobic.003G176300, Sobic.003G176800, Sobic.003G177200, Sobic.003G178301, Sobic.003G179700, Sobic.003G182300, Sobic.003G185100, Sobic.003G185250, Sobic.003G193800, Sobic.003G195400, Sobic.003G195500, Sobic.003G195700,
Sobic.003G198000, Sobic.003G199700, Sobic.003G200200, Sobic.003G204501, Sobic.003G205300, Sobic.003G206900, Sobic.003G209300, Sobic.003G209500, Sobic.003G211900, Sobic.003G214500, Sobic.003G217200, Sobic.003G218000, Sobic.003G220400, Sobic.003G220800, Sobic.003G221000, Sobic.003G221100, Sobic.003G223000, Sobic.003G223600, Sobic.003G225700, Sobic.003G227000, Sobic.003G229100, Sobic.003G231200, Sobic.003G231300, Sobic.003G233100, Sobic.003G235000,
Sobic.003G235900, Sobic.003G238600, Sobic.003G239500, Sobic.003G243000, Sobic.003G243600, Sobic.003G243800, Sobic.003G245300, Sobic.003G246500, Sobic.003G247200, Sobic.003G247300, Sobic.003G247500, Sobic.003G247700, Sobic.003G254200, Sobic.003G259400, Sobic.003G259500, Sobic.003G261700, Sobic.003G264300, Sobic.003G264800, Sobic.003G268000, Sobic.003G268100, Sobic.003G269500, Sobic.003G269900, Sobic.003G271300, Sobic.003G271500, Sobic.003G272101,
Sobic.003G273000, Sobic.003G273300, Sobic.003G273900, Sobic.003G274000, Sobic.003G278300, Sobic.003G278400, Sobic.003G279500, Sobic.003G279900, Sobic.003G281100, Sobic.003G281300, Sobic.003G282200, Sobic.003G285200, Sobic.003G286900, Sobic.003G296400, Sobic.003G300250, Sobic.003G302532, Sobic.003G304500, Sobic.003G308300, Sobic.003G308700, Sobic.003G308800, Sobic.003G309700, Sobic.003G310500, Sobic.003G311800, Sobic.003G317000, Sobic.003G317200,
Sobic.003G319700, Sobic.003G323600, Sobic.003G326800, Sobic.003G327500, Sobic.003G327950, Sobic.003G328400, Sobic.003G328600, Sobic.003G331500, Sobic.003G335501, Sobic.003G337300, Sobic.003G338200, Sobic.003G341500, Sobic.003G342500, Sobic.003G349400, Sobic.003G349700, Sobic.003G351100, Sobic.003G352400, Sobic.003G353300, Sobic.003G354500, Sobic.003G357000, Sobic.003G359000, Sobic.003G359600, Sobic.003G360500, Sobic.003G360800, Sobic.003G364800,
Sobic.003G366400, Sobic.003G367650, Sobic.003G368700, Sobic.003G370300, Sobic.003G376800, Sobic.003G378800, Sobic.003G380800, Sobic.003G381000, Sobic.003G382600, Sobic.003G385300, Sobic.003G386350, Sobic.003G391300, Sobic.003G393500, Sobic.003G400332, Sobic.003G400900, Sobic.003G403800, Sobic.003G404900, Sobic.003G409100, Sobic.003G409300, Sobic.003G410100, Sobic.003G410900, Sobic.003G412200, Sobic.003G416400, Sobic.003G418500, Sobic.003G419200,
Sobic.003G419400, Sobic.003G421600, Sobic.003G422000, Sobic.003G424950, Sobic.003G425701, Sobic.003G427100, Sobic.003G427500, Sobic.003G427700, Sobic.003G427800, Sobic.003G429200, Sobic.003G429401, Sobic.003G430000, Sobic.003G430950, Sobic.003G431100, Sobic.003G432000, Sobic.003G433900, Sobic.003G436800, Sobic.003G437100, Sobic.003G438700, Sobic.003G440400, Sobic.003G441500, Sobic.003G441700, Sobic.003G443200, Sobic.003G443400, Sobic.003G443900,
Sobic.003G444000, Sobic.003G444500, Sobic.003G444700, Sobic.003G446100, Sobic.004G000700, Sobic.004G000900, Sobic.004G001000, Sobic.004G001800, Sobic.004G002200, Sobic.004G003100, Sobic.004G003300, Sobic.004G004600, Sobic.004G005300, Sobic.004G006100, Sobic.004G006966, Sobic.004G008300, Sobic.004G009000, Sobic.004G010700, Sobic.004G011300, Sobic.004G011800, Sobic.004G013200, Sobic.004G014100, Sobic.004G014500, Sobic.004G016800, Sobic.004G017500,
Sobic.004G019400, Sobic.004G021100, Sobic.004G021400, Sobic.004G021500, Sobic.004G021600, Sobic.004G022850, Sobic.004G022900, Sobic.004G024000, Sobic.004G025000, Sobic.004G025500, Sobic.004G025600, Sobic.004G026000, Sobic.004G029032, Sobic.004G031900, Sobic.004G032300, Sobic.004G032800, Sobic.004G034000, Sobic.004G035200, Sobic.004G038000, Sobic.004G038850, Sobic.004G039700, Sobic.004G040400, Sobic.004G040500, Sobic.004G040600, Sobic.004G040800,
Sobic.004G043301, Sobic.004G044300, Sobic.004G045632, Sobic.004G046100, Sobic.004G046500, Sobic.004G051133, Sobic.004G053200, Sobic.004G054700, Sobic.004G055400, Sobic.004G057300, Sobic.004G059600, Sobic.004G061400, Sobic.004G063000, Sobic.004G063750, Sobic.004G064200, Sobic.004G064400, Sobic.004G068000, Sobic.004G070150, Sobic.004G072400, Sobic.004G075351, Sobic.004G080350, Sobic.004G080500, Sobic.004G087000, Sobic.004G090000, Sobic.004G090300,
Sobic.004G090900, Sobic.004G093200, Sobic.004G094000, Sobic.004G095600, Sobic.004G096200, Sobic.004G098500, Sobic.004G099500, Sobic.004G101601, Sobic.004G102301, Sobic.004G103450, Sobic.004G103500, Sobic.004G103700, Sobic.004G104000, Sobic.004G104250, Sobic.004G105800, Sobic.004G107400, Sobic.004G108400, Sobic.004G110400, Sobic.004G111100, Sobic.004G115500, Sobic.004G115800, Sobic.004G116000, Sobic.004G119800, Sobic.004G120233, Sobic.004G120500,
Sobic.004G120550, Sobic.004G121600, Sobic.004G121700, Sobic.004G123801, Sobic.004G124800, Sobic.004G126700, Sobic.004G128633, Sobic.004G130932, Sobic.004G130964, Sobic.004G130980, Sobic.004G136100, Sobic.004G136366, Sobic.004G138000, Sobic.004G138800, Sobic.004G140600, Sobic.004G142900, Sobic.004G147500, Sobic.004G150901, Sobic.004G151000, Sobic.004G152800, Sobic.004G153700, Sobic.004G154400, Sobic.004G155400, Sobic.004G156300, Sobic.004G159100,
Sobic.004G159866, Sobic.004G160000, Sobic.004G163200, Sobic.004G163500, Sobic.004G164400, Sobic.004G166700, Sobic.004G168800, Sobic.004G169600, Sobic.004G171350, Sobic.004G175600, Sobic.004G176700, Sobic.004G179000, Sobic.004G179300, Sobic.004G181000, Sobic.004G181300, Sobic.004G182100, Sobic.004G183800, Sobic.004G184000, Sobic.004G185300, Sobic.004G187501, Sobic.004G188600, Sobic.004G188701, Sobic.004G188800, Sobic.004G189400, Sobic.004G190600,
Sobic.004G191300, Sobic.004G192450, Sobic.004G195900, Sobic.004G196300, Sobic.004G197900, Sobic.004G199100, Sobic.004G200600, Sobic.004G201100, Sobic.004G202900, Sobic.004G203200, Sobic.004G204000, Sobic.004G206300, Sobic.004G207900, Sobic.004G209500, Sobic.004G211301, Sobic.004G212800, Sobic.004G213100, Sobic.004G217000, Sobic.004G220500, Sobic.004G220600, Sobic.004G221150, Sobic.004G221200, Sobic.004G222000, Sobic.004G222200, Sobic.004G222800,
Sobic.004G223350, Sobic.004G225450, Sobic.004G229700, Sobic.004G232400, Sobic.004G232500, Sobic.004G233900, Sobic.004G234600, Sobic.004G234700, Sobic.004G234900, Sobic.004G236000, Sobic.004G236100, Sobic.004G237400, Sobic.004G238700, Sobic.004G239000, Sobic.004G239400, Sobic.004G239750, Sobic.004G240250, Sobic.004G242800, Sobic.004G243700, Sobic.004G245300, Sobic.004G245450, Sobic.004G245900, Sobic.004G249100, Sobic.004G249300, Sobic.004G250000

Regulon: Sobic.003G275400 targets
